NAD(+) biosynthesis in Micromonospora radicis

Class: Cofactor biosynthesis. Proteins placed by automatic annotation (unreviewed entries).

Sub-pathway: iminoaspartate from L-aspartate (oxidase route)
Step 1 of 1: L-aspartate oxidase (EC 1.4.3.16). Genes: D2L64_25370 (A0A418MNC0)
  L-aspartate + O2 = iminosuccinate + H2O2 [RHEA:25876]

Sub-pathway: nicotinate D-ribonucleotide from nicotinate
Step 1 of 1: nicotinate phosphoribosyltransferase (EC 6.3.4.21). Genes: D2L64_18760 (A0A418MRV8)
  5-phospho-alpha-D-ribose 1-diphosphate + nicotinate + ATP + H2O = nicotinate beta-D-ribonucleotide + ADP + phosphate + diphosphate [RHEA:36163]

Sub-pathway: quinolinate from L-kynurenine
Step 1 of 3: kynurenine 3-monooxygenase (EC 1.14.13.9). Genes: kmo (D2L64_25705, A0A418MN59)
  L-kynurenine + NADPH + O2 + H(+) = 3-hydroxy-L-kynurenine + NADP(+) + H2O [RHEA:20545]
Step 2 of 3: kynureninase (EC 3.7.1.3). Genes: kynU (D2L64_25700, A0A418MN42)
  L-kynurenine + H2O = anthranilate + L-alanine + H(+) [RHEA:16813]
  3-hydroxy-L-kynurenine + H2O = 3-hydroxyanthranilate + L-alanine + H(+) [RHEA:25143]
Step 3 of 3: 3-hydroxyanthranilate 3,4-dioxygenase (EC 1.13.11.6). Genes: nbaC (D2L64_25740, A0A418MN64)
  3-hydroxyanthranilate + O2 = (2Z,4Z)-2-amino-3-carboxymuconate 6-semialdehyde [RHEA:17953]

Sub-pathway: quinolinate from iminoaspartate
Step 1 of 1: quinolinate synthase (EC 2.5.1.72). Genes: nadA (D2L64_13110, A0A418MVD6)
  iminosuccinate + dihydroxyacetone phosphate = quinolinate + phosphate + 2 H2O + H(+) [RHEA:25888]

Sub-pathway: nicotinate D-ribonucleotide from quinolinate
Step 1 of 1: nicotinate-nucleotide diphosphorylase (carboxylating) (EC 2.4.2.19). Genes: nadC (D2L64_25365, A0A418MN95)
  nicotinate beta-D-ribonucleotide + CO2 + diphosphate = quinolinate + 5-phospho-alpha-D-ribose 1-diphosphate + 2 H(+) [RHEA:12733]

Sub-pathway: deamido-NAD(+) from nicotinate D-ribonucleotide
Step 1 of 1: nicotinate-nucleotide adenylyltransferase (EC 2.7.7.18). Genes: nadD (D2L64_21245, A0A418MQ32)
  nicotinate beta-D-ribonucleotide + ATP + H(+) = deamido-NAD(+) + diphosphate [RHEA:22860]

Sub-pathway: NAD(+) from deamido-NAD(+) (L-Gln route)
Step 1 of 1: NAD(+) synthase (glutamine-hydrolyzing) (EC 6.3.5.1). Genes: nadE (D2L64_13380, A0A418MU76)
  deamido-NAD(+) + L-glutamine + ATP + H2O = L-glutamate + AMP + diphosphate + NAD(+) + H(+) [RHEA:24384]
